MapMan bin: Photosynthesis > photophosphorylation > photosystem II > assembly > assembly factor (LPA2)
Species: Citrus clementina
Database: MapMan bin assignment (PLAZA 5.0)
Identifier: 1.1.1.3.2
Parent bin: Photosynthesis > photophosphorylation > photosystem II > assembly

Genes assigned to this bin (1):
- LOC18031777 (protein LOW PSII ACCUMULATION 2, chloroplastic)
